A KEGG organism pathway
Organism: Caulobacter henricii (Prokaryotes > Bacteria > Alphaproteobacteria > Caulobacter)
Projected from a reference pathway through KEGG orthologs, so not all of it need apply to this organism.

[Genes]
* AQ619_06320: preprotein translocase subunit SecY [K03076]
* AQ619_14880: preprotein translocase subunit SecE [K03073]
* AQ619_08940: preprotein translocase subunit SecG [K03075]
* AQ619_11265: preprotein translocase subunit SecD [K03072]
* AQ619_11260: preprotein translocase subunit SecF [K03074]
* AQ619_11270: preprotein translocase subunit YajC [K03210]
* AQ619_03120: preprotein translocase YidC [K03217]
* AQ619_03285: preprotein translocase subunit SecA [K03070; EC 7.4.2.8]
* AQ619_17900: preprotein translocase subunit SecB [K03071]
* AQ619_17470: RNA-binding protein [K03106; EC 3.6.5.4]
* AQ619_17595: signal recognition particle-docking protein FtsY [K03110]
* AQ619_11320: preprotein translocase subunit TatA [K03116]
* AQ619_11315: preprotein translocase subunit TatB [K03117]
* AQ619_11310: MttB family protein [K03118]
* AQ619_10145: signal peptidase I [K03100; EC 3.4.21.89]
* AQ619_08990: hypothetical protein [K03100; EC 3.4.21.89]
* AQ619_02685: signal peptidase II [K03101; EC 3.4.23.36]

This pathway is Protein export - Caulobacter henricii.
KEGG pathway chq03060
Class: Genetic Information Processing > Folding, sorting and degradation
